Amino sugar and nucleotide sugar metabolism - Rhodoferax sediminis CHu59-6-5
KEGG pathway rhf00520
Organism: Rhodoferax sediminis CHu59-6-5 (Prokaryotes > Bacteria > Betaproteobacteria > Rhodoferax)
The steps and any description are KEGG's general ones. This genome's genes are matched to them by orthology.
Class: Metabolism > Glycan biosynthesis and metabolism

UDP-MurNAc biosynthesis, Fru-6P => UDP-MurNAc (module M00995, complete in this genome)
1) D-Fructose 6-phosphate => D-Glucosamine 6-phosphate. L-Glutamine + D-Fructose 6-phosphate <=> L-Glutamate + D-Glucosamine 6-phosphate (R00768, EC 2.6.1.16). Catalysed by glutamine---fructose-6-phosphate transaminase (isomerizing): glmS (EUB48_02615).
2) D-Glucosamine 6-phosphate <=> alpha-D-Glucosamine 1-phosphate. alpha-D-Glucosamine 1-phosphate <=> D-Glucosamine 6-phosphate (R02060, EC 5.4.2.10). Catalysed by phosphoglucosamine mutase: EUB48_09365.
3) alpha-D-Glucosamine 1-phosphate => N-Acetyl-alpha-D-glucosamine 1-phosphate. Acetyl-CoA + alpha-D-Glucosamine 1-phosphate <=> CoA + N-Acetyl-alpha-D-glucosamine 1-phosphate (R05332, EC 2.3.1.157). Catalysed by bifunctional UDP-N-acetylglucosamine pyrophosphorylase / glucosamine-1-phosphate N-acetyltransferase: glmU (EUB48_02595).
4) N-Acetyl-alpha-D-glucosamine 1-phosphate => UDP-N-acetyl-alpha-D-glucosamine. UTP + N-Acetyl-alpha-D-glucosamine 1-phosphate <=> Diphosphate + UDP-N-acetyl-alpha-D-glucosamine (R00416, EC 2.7.7.23). Catalysed by bifunctional UDP-N-acetylglucosamine pyrophosphorylase / glucosamine-1-phosphate N-acetyltransferase: glmU.
5) UDP-N-acetyl-alpha-D-glucosamine => UDP-N-acetyl-3-(1-carboxyvinyl)-D-glucosamine. Phosphoenolpyruvate + UDP-N-acetyl-alpha-D-glucosamine <=> UDP-N-acetyl-3-(1-carboxyvinyl)-D-glucosamine + Orthophosphate (R00660, EC 2.5.1.7). Catalysed by UDP-N-acetylglucosamine 1-carboxyvinyltransferase: murA (EUB48_03915).
6) UDP-N-acetyl-3-(1-carboxyvinyl)-D-glucosamine => UDP-N-acetylmuramate. UDP-N-acetylmuramate + NAD+ <=> UDP-N-acetyl-3-(1-carboxyvinyl)-D-glucosamine + NADH + H+ (R03191, EC 1.3.1.98). Catalysed by UDP-N-acetylmuramate dehydrogenase: EUB48_16850. Alternatively: UDP-N-acetylmuramate + NADP+ <=> UDP-N-acetyl-3-(1-carboxyvinyl)-D-glucosamine + NADPH + H+ (R03192, EC 1.3.1.98). Catalysed by UDP-N-acetylmuramate dehydrogenase: EUB48_16850.

UDP-MurNAc biosynthesis, anhMurNAc => UDP-MurNAc (module M00996, complete in this genome)
1) 1,6-Anhydro-N-acetyl-beta-muramate => N-Acetylmuramic acid 6-phosphate. ATP + 1,6-Anhydro-N-acetyl-beta-muramate + H2O <=> ADP + N-Acetylmuramic acid 6-phosphate (R12755, EC 2.7.1.170). Catalysed by anhydro-N-acetylmuramic acid kinase: EUB48_02370.
2) N-Acetylmuramic acid 6-phosphate => N-Acetylmuramate. N-Acetylmuramic acid 6-phosphate + H2O <=> N-Acetylmuramate + Orthophosphate (R11785, EC 3.1.3.105). Catalysed by N-acetyl-D-muramate 6-phosphate phosphatase: EUB48_06845.
3) N-Acetylmuramate => N-Acetylmuramic acid alpha-1-phosphate. N-Acetylmuramate + ATP <=> N-Acetylmuramic acid alpha-1-phosphate + ADP (R11024, EC 2.7.1.221). Catalysed by N-acetylmuramate 1-kinase: EUB48_00160.
4) N-Acetylmuramic acid alpha-1-phosphate => UDP-N-acetylmuramate. N-Acetylmuramic acid alpha-1-phosphate + UTP <=> UDP-N-acetylmuramate + Diphosphate (R11025, EC 2.7.7.99). Catalysed by N-acetyl-alpha-D-muramate 1-phosphate uridylyltransferase: EUB48_00270.

UDP-Glc biosynthesis, Glc => UDP-Glc (module M00549, complete in this genome)
1) alpha-D-Glucose => alpha-D-Glucose 6-phosphate. ATP + alpha-D-Glucose <=> ADP + alpha-D-Glucose 6-phosphate (R01786, EC 2.7.1.2). Catalysed by glucokinase: EUB48_02480.
2) alpha-D-Glucose 6-phosphate <=> D-Glucose 1-phosphate. D-Glucose 1-phosphate <=> alpha-D-Glucose 6-phosphate (R00959, EC 5.4.2.2). Catalysed by phosphoglucomutase: EUB48_05760.
3) D-Glucose 1-phosphate <=> UDP-glucose. UTP + D-Glucose 1-phosphate <=> Diphosphate + UDP-glucose (R00289, EC 2.7.7.9). Catalysed by UTP--glucose-1-phosphate uridylyltransferase: galU (EUB48_17770).

GDP-Man biosynthesis, Fru-6P => GDP-Man (module M01000, complete in this genome)
1) D-Fructose 6-phosphate <=> D-Mannose 6-phosphate. D-Mannose 6-phosphate <=> D-Fructose 6-phosphate (R00772, EC 5.3.1.8). Catalysed by mannose-1-phosphate guanylyltransferase / mannose-6-phosphate isomerase: EUB48_18935.
2) D-Mannose 6-phosphate <=> D-Mannose 1-phosphate (R01818, EC 5.4.2.8). Catalysed by phosphomannomutase: EUB48_14820.
3) D-Mannose 1-phosphate <=> GDP-mannose. GTP + D-Mannose 1-phosphate <=> Diphosphate + GDP-mannose (R00885, EC 2.7.7.13). Catalysed by mannose-1-phosphate guanylyltransferase / mannose-6-phosphate isomerase: EUB48_18935.

Further reactions
  UDP-glucose <=> UDP-alpha-D-galactose (R00291, EC 5.1.3.2). Catalysed by UDP-glucose 4-epimerase: EUB48_00510, galE (EUB48_00525).
  UDP-N-acetyl-alpha-D-glucosamine <=> UDP-N-acetyl-D-galactosamine (R00418, EC 5.1.3.7). Catalysed by UDP-N-acetylglucosamine/UDP-N-acetyl-alpha-D-glucosaminouronate 4-epimerase: EUB48_18930.
  UDP-N-acetyl-alpha-D-glucosamine <=> UDP-N-acetyl-D-mannosamine (R00420, EC 5.1.3.14). Catalysed by UDP-N-acetylglucosamine 2-epimerase (non-hydrolysing): EUB48_09850.
  N-Acetyl-D-glucosamine => N-Acetyl-alpha-D-glucosamine 1-phosphate. N-Acetyl-D-glucosamine + ATP <=> N-Acetyl-alpha-D-glucosamine 1-phosphate + ADP (R08968, EC 2.7.1.162, 2.7.1.-). Catalysed by N-acetylmuramate 1-kinase: EUB48_00160.
  Chitobiose => N-Acetyl-D-glucosamine. Chitobiose + H2O <=> 2 N-Acetyl-D-glucosamine (R00022, EC 3.2.1.52). Catalysed by beta-N-acetylhexosaminidase: nagZ (EUB48_17410).
  alpha-D-Glucose 6-phosphate <=> beta-D-Fructose 6-phosphate (R02740, EC 5.3.1.9). Catalysed by glucose-6-phosphate isomerase: EUB48_02925, EUB48_05750.
  alpha-D-Glucose 6-phosphate <=> D-Fructose 6-phosphate (R13199, EC 5.3.1.9). Catalysed by glucose-6-phosphate isomerase: EUB48_02925, EUB48_05750.
  D-Glucose 1-phosphate => dTDP-glucose. dTTP + D-Glucose 1-phosphate <=> Diphosphate + dTDP-glucose (R02328, EC 2.7.7.24). Catalysed by glucose-1-phosphate thymidylyltransferase: rfbA (EUB48_18940).
  D-Mannose => D-Mannose 6-phosphate. Protein N(pi)-phospho-L-histidine + D-Mannose <=> Protein histidine + D-Mannose 6-phosphate (R02630, EC 2.7.1.191). Catalysed by mannose PTS system EIIA component: EUB48_20130.
  D-Fructose => D-Fructose 6-phosphate. ATP + D-Fructose <=> ADP + D-Fructose 6-phosphate (R00760, EC 2.7.1.4). Catalysed by fructokinase: EUB48_05895, EUB48_07300.

Modules complete in this genome
  UDP-Glc biosynthesis, Glc => UDP-Glc (M00549)
  UDP-GlcNAc biosynthesis, prokaryotes, Fru-6P => UDP-GlcNAc (M00909)
  UDP-MurNAc biosynthesis, Fru-6P => UDP-MurNAc (M00995)
  UDP-MurNAc biosynthesis, anhMurNAc => UDP-MurNAc (M00996)
  GDP-Man biosynthesis, Fru-6P => GDP-Man (M01000)
